CTP biosynthesis via de novo pathway in Streptomyces griseoluteus

Class: Pyrimidine metabolism. Proteins placed by automatic annotation (unreviewed entries).

Sub-pathway: UDP from UMP (UMPK route)
Step 1 of 1: UMP kinase (EC 2.7.4.22). Genes: pyrH (E5082_04965, A0A4Z1DS41)
  UMP + ATP = UDP + ADP [RHEA:24400]

Sub-pathway: CTP from UDP
Step 2 of 2: CTP synthase (glutamine hydrolyzing) (EC 6.3.4.2). Genes: pyrG (E5082_19490, A0A4Z1DEV7)
  UTP + L-glutamine + ATP + H2O = CTP + L-glutamate + ADP + phosphate + 2 H(+) [RHEA:26426]
  L-glutamine + H2O = L-glutamate + NH4(+) [RHEA:15889]
  UTP + NH4(+) + ATP = CTP + ADP + phosphate + 2 H(+) [RHEA:16597]
